Terpenoid backbone biosynthesis - Brucella canis ATCC 23365
KEGG pathway bcs00900
Organism: Brucella canis ATCC 23365 (Prokaryotes > Bacteria > Alphaproteobacteria > Brucella)
Projected from a reference pathway through KEGG orthologs, so not all of it need apply to this organism.
Class: Metabolism > Metabolism of terpenoids and polyketides

[C5 isoprenoid biosynthesis, non-mevalonate pathway (module M00096, partly present)]
Step 1: D-Glyceraldehyde 3-phosphate + Pyruvate <=> 1-Deoxy-D-xylulose 5-phosphate. Pyruvate + D-Glyceraldehyde 3-phosphate <=> 1-Deoxy-D-xylulose 5-phosphate + CO2 (R05636, EC 2.2.1.7). Catalysed by 1-deoxy-D-xylulose-5-phosphate synthase: dxs (BCAN_A0440).
Step 2: 1-Deoxy-D-xylulose 5-phosphate => 2-C-Methyl-D-erythritol 4-phosphate. Reaction R05688. No gene is listed for this step.
Step 3: 2-C-Methyl-D-erythritol 4-phosphate => 4-(Cytidine 5'-diphospho)-2-C-methyl-D-erythritol. 2-C-Methyl-D-erythritol 4-phosphate + CTP <=> 4-(Cytidine 5'-diphospho)-2-C-methyl-D-erythritol + Diphosphate (R05633, EC 2.7.7.60). Catalysed by 2-C-methyl-D-erythritol 4-phosphate cytidylyltransferase / 2-C-methyl-D-erythritol 2,4-cyclodiphosphate synthase: ispF (BCAN_A1139).
Step 4: 4-(Cytidine 5'-diphospho)-2-C-methyl-D-erythritol => 2-Phospho-4-(cytidine 5'-diphospho)-2-C-methyl-D-erythritol. 4-(Cytidine 5'-diphospho)-2-C-methyl-D-erythritol + ATP <=> 2-Phospho-4-(cytidine 5'-diphospho)-2-C-methyl-D-erythritol + ADP (R05634, EC 2.7.1.148). Catalysed by 4-diphosphocytidyl-2-C-methyl-D-erythritol kinase: ispE (BCAN_A0398).
Step 5: 2-Phospho-4-(cytidine 5'-diphospho)-2-C-methyl-D-erythritol => 2-C-Methyl-D-erythritol 2,4-cyclodiphosphate. 2-Phospho-4-(cytidine 5'-diphospho)-2-C-methyl-D-erythritol <=> 2-C-Methyl-D-erythritol 2,4-cyclodiphosphate + CMP (R05637, EC 4.6.1.12). Catalysed by 2-C-methyl-D-erythritol 4-phosphate cytidylyltransferase / 2-C-methyl-D-erythritol 2,4-cyclodiphosphate synthase: ispF.
Step 6: 2-C-Methyl-D-erythritol 2,4-cyclodiphosphate => 1-Hydroxy-2-methyl-2-butenyl 4-diphosphate. 2-C-Methyl-D-erythritol 2,4-cyclodiphosphate + 2 Reduced ferredoxin <=> 1-Hydroxy-2-methyl-2-butenyl 4-diphosphate + H2O + 2 Oxidized ferredoxin (R08689, EC 1.17.7.1). Catalysed by (E)-4-hydroxy-3-methylbut-2-enyl-diphosphate synthase: ispG (BCAN_A1816). Alternatively: 1-Hydroxy-2-methyl-2-butenyl 4-diphosphate + H2O + Oxidized flavodoxin <=> 2-C-Methyl-D-erythritol 2,4-cyclodiphosphate + Reduced flavodoxin (R10859, EC 1.17.7.3). Catalysed by (E)-4-hydroxy-3-methylbut-2-enyl-diphosphate synthase: ispG.
Step 7: 1-Hydroxy-2-methyl-2-butenyl 4-diphosphate => Isopentenyl diphosphate. 1-Hydroxy-2-methyl-2-butenyl 4-diphosphate + 2 Reduced ferredoxin + 2 H+ <=> Isopentenyl diphosphate + 2 Oxidized ferredoxin + H2O (R05884, EC 1.17.7.4). Catalysed by 4-hydroxy-3-methylbut-2-en-1-yl diphosphate reductase: ispH (BCAN_A0482).
Step 8: Isopentenyl diphosphate <=> Dimethylallyl diphosphate. Reaction R01123. No gene is listed for this step.

[C10-C20 isoprenoid biosynthesis, bacteria (module M00364, partly present)]
Step 1: Dimethylallyl diphosphate + Isopentenyl diphosphate => Geranyl diphosphate. Dimethylallyl diphosphate + Isopentenyl diphosphate <=> Diphosphate + Geranyl diphosphate (R01658, EC 2.5.1.1). Catalysed by farnesyl diphosphate synthase: BCAN_A1815.
Step 2: Geranyl diphosphate + Isopentenyl diphosphate => trans,trans-Farnesyl diphosphate. Geranyl diphosphate + Isopentenyl diphosphate <=> Diphosphate + trans,trans-Farnesyl diphosphate (R02003, EC 2.5.1.10). Catalysed by farnesyl diphosphate synthase: BCAN_A1815.
Step 3: trans,trans-Farnesyl diphosphate + Isopentenyl diphosphate => Geranylgeranyl diphosphate. Reaction R02061. No gene is listed for this step.

[Further reactions]
- Acetyl-CoA <=> Acetoacetyl-CoA. 2 Acetyl-CoA <=> CoA + Acetoacetyl-CoA (R00238, EC 2.3.1.9). Catalysed by acetyl-CoA C-acetyltransferase: BCAN_A1810, BCAN_B0450, BCAN_B0808.
- trans-Anhydromevalonate 5-phosphate => Isopentenyl phosphate. trans-Anhydromevalonate 5-phosphate <=> Isopentenyl phosphate + CO2 (R12895, EC 4.1.1.126). Catalysed by flavin prenyltransferase: BCAN_B0295.
- 1-Hydroxy-2-methyl-2-butenyl 4-diphosphate => Dimethylallyl diphosphate. Dimethylallyl diphosphate + 2 Oxidized ferredoxin + H2O <=> 1-Hydroxy-2-methyl-2-butenyl 4-diphosphate + 2 Reduced ferredoxin + 2 H+ (R08210, EC 1.17.7.4). Catalysed by 4-hydroxy-3-methylbut-2-en-1-yl diphosphate reductase: ispH.
- trans,trans-Farnesyl diphosphate => di-trans,poly-cis-Undecaprenyl diphosphate. trans,trans-Farnesyl diphosphate + 8 Isopentenyl diphosphate <=> di-trans,poly-cis-Undecaprenyl diphosphate + 8 Diphosphate (R06447, EC 2.5.1.31). Catalysed by undecaprenyl diphosphate synthase: uppS (BCAN_A1176).
- trans,trans-Farnesyl diphosphate => all-trans-Octaprenyl diphosphate. trans,trans-Farnesyl diphosphate + 5 Isopentenyl diphosphate <=> all-trans-Octaprenyl diphosphate + 5 Diphosphate (R09248, EC 2.5.1.90). Catalysed by octaprenyl-diphosphate synthase: BCAN_A0405.
